Organism: Montanilutibacter psychrotolerans. Proteins placed by automatic annotation (unreviewed entries).

Sub-pathway: thiamine phosphate from 4-amino-2-methyl-5-diphosphomethylpyrimidine and 4-methyl-5-(2-phosphoethyl)-thiazole
Step 1 of 1: thiamine phosphate synthase (EC 2.5.1.3). Genes: thiE (EER27_15720, A0A3M8SKL0)
  4-methyl-5-(2-phosphooxyethyl)-thiazole + 4-amino-2-methyl-5-(diphosphooxymethyl)pyrimidine + H(+) = thiamine phosphate + diphosphate [RHEA:22328]
  2-[(2R,5Z)-2-carboxy-4-methylthiazol-5(2H)-ylidene]ethyl phosphate + 4-amino-2-methyl-5-(diphosphooxymethyl)pyrimidine + 2 H(+) = thiamine phosphate + CO2 + diphosphate [RHEA:47844]
  2-(2-carboxy-4-methylthiazol-5-yl)ethyl phosphate + 4-amino-2-methyl-5-(diphosphooxymethyl)pyrimidine + 2 H(+) = thiamine phosphate + CO2 + diphosphate [RHEA:47848]

Sub-pathway: thiamine diphosphate from thiamine phosphate
Step 1 of 1: thiamine-phosphate kinase (EC 2.7.4.16). Genes: thiL (EER27_07910, A0A3M8T0T0)
  thiamine phosphate + ATP = thiamine diphosphate + ADP [RHEA:15913]

Not placed at a step:
Member: phosphomethylpyrimidine synthase (EC 4.1.99.17). Genes: thiC (EER27_15870, A0A3M8ST21)
  5-amino-1-(5-phospho-beta-D-ribosyl)imidazole + S-adenosyl-L-methionine = 4-amino-2-methyl-5-(phosphooxymethyl)pyrimidine + CO + 5'-deoxyadenosine + formate + L-methionine + 3 H(+) [RHEA:24840]
Member: thiazole synthase (EC 2.8.1.10). Genes: thiG (EER27_00460, A0A3M8T429)
  [ThiS sulfur-carrier protein]-C-terminal-Gly-aminoethanethioate + 2-iminoacetate + 1-deoxy-D-xylulose 5-phosphate = [ThiS sulfur-carrier protein]-C-terminal Gly-Gly + 2-[(2R,5Z)-2-carboxy-4-methylthiazol-5(2H)-ylidene]ethyl phosphate + 2 H2O + H(+) [RHEA:26297]
Other members. Genes: thiD (EER27_04985, A0A3M8SWS0)

Pathway: thiamine diphosphate biosynthesis (cofactor biosynthesis) in Montanilutibacter psychrotolerans.
